Organism: Paraprevotella xylaniphila YIT 11841. Proteins placed by automatic annotation (unreviewed entries).

Sub-pathway: alpha-ribazole from 5,6-dimethylbenzimidazole
Step 1 of 2: nicotinate-nucleotide--dimethylbenzimidazole phosphoribosyltransferase (EC 2.4.2.21). Genes: cobT (HMPREF9442_00252, F3QQ15)
  5,6-dimethylbenzimidazole + nicotinate beta-D-ribonucleotide = alpha-ribazole 5'-phosphate + nicotinate + H(+) [RHEA:11196]

Pathway: alpha-ribazole biosynthesis (nucleoside biosynthesis) in Paraprevotella xylaniphila YIT 11841.
